L-cysteine biosynthesis in Oesophagostomum dentatum

Class: Amino-acid biosynthesis. Proteins placed by automatic annotation (unreviewed entries).

Other members. Genes: OESDEN_23162 (A0A0B1RVX7), OESDEN_24937 (A0A0B1RW97), OESDEN_19848 (A0A0B1SAB0), OESDEN_00955 (A0A0B1TSH2), OESDEN_00956 (A0A0B1TT94)
